Pyrimidine metabolism in Amycolatopsis marina CGMCC 4 3568
Subsystem of EMBL GEMs Amycolatopsis marina CGMCC 4 3568, a genome-scale metabolic model of Amycolatopsis marina CGMCC 4 3568. It holds 3 reactions and 2 genes.
The model file names no subsystems; reactions are grouped by the subsystem or pathway that their identifiers have in BiGG, VMH, KEGG or MetaCyc, so a group may be only a fragment of its pathway.

1. DCTP deaminase, EC 3.5.4.13
   CTP + H+ + H2O -> Ammonium + UTP  (cytosol)
   Genes: WP_091668480.1

2. ITP:cytidine 5'-phosphotransferase, EC 2.7.1.48
   Cytidine + ITP -> CMP + H+ + IDP  (cytosol)
   Genes: WP_091668315.1

3. Uridine kinase (ITP:Uridine), EC 2.7.1.48
   ITP + Uridine -> H+ + IDP + UMP  (cytosol)
   Genes: WP_091668315.1